EMBL GEMs Granulicella tundricola MP5ACTX9: Glyoxylate and dicarboxylate metabolism
Organism: Granulicella tundricola MP5ACTX9
4 reactions and 4 genes.
The model file names no subsystems; reactions are grouped by the subsystem or pathway that their identifiers have in BiGG, VMH, KEGG or MetaCyc, so a group may be only a fragment of its pathway.

reaction | equation | compartment | EC | gene rule | PMID
Glycolate oxidase | Glycolate + O2 -> Glyoxylate + Hydrogen peroxide | cytosol | 1.1.3.15 | WP_013580681.1 | -
Glyoxylate oxidase | Glyoxylate + H2O + NAD+ -> 2 H+ + NADH + Oxalate | cytosol | - | WP_013581117.1 | -
Serine-glyoxilate aminotransferase | Glyoxylate + L-Serine <-> Glycine + Hydroxypyruvate | cytosol | 2.6.1.45 | WP_013581679.1 | -
Glycine oxidase | Glycine + H2O + O2 -> Glyoxylate + Hydrogen peroxide + Ammonium | cytosol | 1.4.3.19, 1.4.3.3 | WP_013572935.1 | -

Genes: WP_013581117.1, WP_013580681.1, WP_013572935.1, WP_013581679.1